Path2Models BMID000000141857: Carotenoid biosynthesis
Organism: Exiguobacterium sp. (strain ATCC BAA-1283 / AT1b)
7 reactions and 7 genes.
The model assigns no subsystems; reactions are grouped by the KEGG pathway of their KEGG reaction, so a group may be only a fragment of its pathway. Arrows are two-way because the pipeline did not curate directions.

1. Geranylgeranyl-diphosphate:geranylgeranyl-diphosphate geranylgeranyltransferase, EC 2.5.1.32, 2.5.1.99
   2 Geranylgeranyl diphosphate <-> diphosphate(3-) + (1R,2R,3R)-prephytoene diphosphate  (intracellular)
   Genes: EAT1b_2492 or MetaCyc_GI4R_2588_MONOMER

2. prephytoene diphosphate:geranylgeranyl-diphosphate geranylgeranyltransferase, EC 2.5.1.32
   diphosphate(3-) + 15-cis-phytoene <-> (1R,2R,3R)-prephytoene diphosphate  (intracellular)
   Genes: EAT1b_2492 or MetaCyc_GI4R_2588_MONOMER

3. prephytoene diphosphate:geranylgeranyl-diphosphate geranylgeranyltransferase, EC 2.5.1.32, 2.5.1.99
   diphosphate(3-) + all-trans-phytoene <-> (1R,2R,3R)-prephytoene diphosphate  (intracellular)
   Genes: EAT1b_2492

4. 15-cis-phytoene:acceptor oxidoreductase, EC 1.3.99.-, 1.3.99.28, 1.3.99.29, 1.3.99.30, 1.3.99.31
   15-cis-phytoene + an oxidized electron acceptor <-> all-trans-phytofluene + AH2  (intracellular)
   Genes: EAT1b_2490 or MetaCyc_GI4R_2227_MONOMER or MetaCyc_GI4R_2586_MONOMER or MetaCyc_GI4R_2587_MONOMER or MetaCyc_GI4R_2589_MONOMER

5. 15-cis-phytoene:acceptor oxidoreductase, EC 1.3.5.5, 1.3.99.-, 1.3.99.28, 1.3.99.29, 1.3.99.30, 1.3.99.31
   all-trans-zeta-carotene + AH2 <-> all-trans-phytofluene + an oxidized electron acceptor  (intracellular)
   Genes: EAT1b_2490

6. Neurosporene, hydrogen-donor:oxygen oxidoreductase, EC 1.3.5.6, 1.3.99.26, 1.3.99.30, 1.3.99.31
   2 H2O + lycopene + an oxidized electron acceptor <-> AH2 + dioxygen + neurosporene  (intracellular)
   Genes: EAT1b_2490

7. zeta-Carotene, hydrogen-donor:oxygen oxidoreductase, EC 1.3.5.6, 1.3.99.26, 1.3.99.28, 1.3.99.30, 1.3.99.31
   2 H2O + an oxidized electron acceptor + neurosporene <-> all-trans-zeta-carotene + AH2 + dioxygen  (intracellular)
   Genes: EAT1b_2490